Organism: Homo sapiens
Evidence: text mining, prediction, high-throughput screens or automatic expansion of pathway diagrams; not curated as such by hand

Text-mined or predicted regulation:
- Transcription factors without a cited paper, each regulates transcription of [this gene product]: FOXA1, GATA3 [PAZAR, DoRothEA confidence D]; SNAPC4 [ReMap, DoRothEA confidence D]

Intercellular roles and location: intracellular

Target: SNX21
Identifier: Q969T3
Protein name: Sorting nexin-21